A KEGG organism pathway
Organism: Mycovorax composti (Prokaryotes > Bacteria > Bacteroidota > Mycovorax)
Derived from the reference map by orthology, which does not show that the pathway is active here.
Only part of this genome's gene assignments is listed here.

Reactions
L-Glutamate => L-Glutamyl 5-phosphate. ATP + L-Glutamate <=> ADP + L-Glutamyl 5-phosphate (R00239, EC 2.7.2.11). Catalysed by glutamate 5-kinase: proB (PIECOFPK_01755).
L-Glutamyl 5-phosphate => L-Glutamate 5-semialdehyde. L-Glutamate 5-semialdehyde + Orthophosphate + NADP+ <=> L-Glutamyl 5-phosphate + NADPH + H+ (R03313, EC 1.2.1.41). Catalysed by glutamate-5-semialdehyde dehydrogenase: proA (PIECOFPK_01754).

This pathway is Carbapenem biosynthesis - Mycovorax composti.
KEGG pathway cbam00332
Class: Metabolism > Biosynthesis of other secondary metabolites
